A KEGG organism pathway
Organism: Mycolicibacterium grossiae (Prokaryotes > Bacteria > Actinomycetota > Mycolicibacterium)
The steps and any description are KEGG's general ones. This genome's genes are matched to them by orthology.
Only part of this genome's gene assignments is listed here.

Genes
ligA (FZ046_15625): NAD-dependent DNA ligase LigA [K01972; EC 6.5.1.2]
dnaB (FZ046_06690): replicative DNA helicase [K02314; EC 5.6.2.3]
FZ046_22980: DNA primase [K02316; EC 2.7.7.101]
polA (FZ046_19080): DNA polymerase I [K02335; EC 2.7.7.7]
dnaE (FZ046_18690): DNA polymerase III subunit alpha [K02337; EC 2.7.7.7]
FZ046_06460: DNA polymerase III subunit beta [K02338; EC 2.7.7.7]
FZ046_23320: DNA polymerase III subunit delta [K02340; EC 2.7.7.7]
FZ046_03385: DNA polymerase III subunit delta' [K02341; EC 2.7.7.7]
FZ046_03910: DEDDh family exonuclease [K02342; EC 2.7.7.7]
FZ046_22230: DEDD exonuclease domain-containing protein [K02342; EC 2.7.7.7]
FZ046_03995: DNA polymerase III subunits gamma/tau [K02343; EC 2.7.7.7]
rnhA (FZ046_00720): ribonuclease HI [K03469; EC 3.1.26.4]
FZ046_22570: bifunctional RNase H/acid phosphatase [K22316; EC 3.1.26.4, 3.1.3.73]

Name of this pathway: DNA replication - Mycolicibacterium grossiae
KEGG pathway mgro03030
Class: Genetic Information Processing > Replication and repair
